940747 targets
Arabidopsis lyrata, PlantRegMap

Method: promoter scan with the factor's binding motif, no further support

Genes with the motif in their promoter (172):
913428, 488046, 892225, 473604, 476498, 488650, 327957, 933921, 894829, 494971, 487383, 951336, 923351, 483963, 931814, 916358, 476164, 489778, 937743, 930973, 912924, 907643, 342884, 483038, 496333,
480395, 314711, 911028, 338397, 897581, 932896, 470058, 496605, 913806, 911340, 941624, 898575, 482558, 906699, 472771, 927187, 948844, 941740, 905065, 948115, 478009, 484619, 477938, 487995, 330295,
480113, 478046, 485811, 317662, 475008, 477952, 940419, 948499, 312416, 476288, 493378, 342808, 478480, 893517, 921865, 887645, 921978, 353015, 946507, 472551, 950304, 349542, 890556, 485457, 473156,
942596, 343571, 470958, 490724, 484901, 926860, 481097, 940104, 489863, 908047, 474535, 483845, 343665, 481582, 473203, 937965, 486758, 907971, 932059, 932673, 945124, 900162, 943715, 311256, 950547,
949616, 344590, 948697, 472567, 470432, 946735, 487108, 476888, 480610, 937505, 495010, 929544, 928251, 940352, 474771, 479960, 919306, 488045, 907782, 312521, 887836, 333145, 926167, 890923, 494585,
925700, 913155, 916515, 921122, 935507, 497072, 940633, 935056, 927404, 473154, 942887, 478494, 949061, 321902, 481721, 952635, 471894, 491487, 916639, 316181, 473506, 895753, 936504, 920600, 492036,
929405, 490695, 492580, 919963, 923232, 932962, 935858, 344288, 482072, 930123, 931218, 488833, 894515, 927178, 932155, 473621, 488555, 481887, 887643, 952385, 945599, 912961
